Glyoxylate and dicarboxylate metabolism - Elioraea tepida
KEGG pathway elio00630
Organism: Elioraea tepida (Prokaryotes > Bacteria > Alphaproteobacteria > Elioraea)
Genes are placed on KEGG's reference pathway by orthology. The organism may not use every step.
Class: Metabolism > Carbohydrate metabolism

Glyoxylate cycle (module M00012, partly present)
(1) Acetyl-CoA + Oxaloacetate <=> Citrate. Citrate + CoA <=> Acetyl-CoA + H2O + Oxaloacetate (R00351, EC 2.3.3.1, 2.3.3.5). Catalysed by citrate synthase: KO353_03440, KO353_11900.
(2) Citrate <=> cis-Aconitate. Reaction R01325. No gene is listed for this step.
(3) cis-Aconitate <=> Isocitrate. Reaction R01900. No gene is listed for this step.
(4) Isocitrate => Glyoxylate. Isocitrate <=> Succinate + Glyoxylate (R00479, EC 4.1.3.1). Catalysed by isocitrate/methylisocitrate lyase: aceA (KO353_06665).
(5) Acetyl-CoA + Glyoxylate <=> (S)-Malate. (S)-Malate + CoA <=> Acetyl-CoA + H2O + Glyoxylate (R00472, EC 2.3.3.9). Catalysed by malate synthase: KO353_11165.
(6) (S)-Malate <=> Oxaloacetate. (S)-Malate + NAD+ <=> Oxaloacetate + NADH + H+ (R00342, EC 1.1.1.37). Catalysed by malate dehydrogenase: mdh (KO353_10185).

Further reactions
  Acetyl-CoA => Acetoacetyl-CoA. 2 Acetyl-CoA <=> CoA + Acetoacetyl-CoA (R00238, EC 2.3.1.9). Catalysed by acetyl-CoA C-acetyltransferase: KO353_14455, KO353_10430.
  Acetoacetyl-CoA => (R)-3-Hydroxybutanoyl-CoA. (R)-3-Hydroxybutanoyl-CoA + NADP+ <=> Acetoacetyl-CoA + NADPH + H+ (R01977, EC 1.1.1.36). Catalysed by acetoacetyl-CoA reductase: phbB (KO353_10435).
  (R)-3-Hydroxybutanoyl-CoA => Crotonoyl-CoA. (R)-3-Hydroxybutanoyl-CoA <=> Crotonoyl-CoA + H2O (R03027, EC 4.2.1.55). Catalysed by 3-hydroxybutyryl-CoA dehydratase: KO353_08305.
  2-Phosphoglycolate => Glycolate. 2-Phosphoglycolate + H2O <=> Glycolate + Orthophosphate (R01334, EC 3.1.3.18). Catalysed by phosphoglycolate phosphatase: gph (KO353_12390), KO353_02115.
  Glycolate + Oxygen <=> Glyoxylate + Hydrogen peroxide (R00475, EC 1.1.3.15). Catalysed by glycolate dehydrogenase FAD-linked subunit: KO353_14760; glycolate dehydrogenase FAD-binding subunit: KO353_14765; glycolate dehydrogenase iron-sulfur subunit: glcF (KO353_14775).
  Glyoxylate + L-Glutamate => 2-Oxoglutarate + Glycine. Glycine + 2-Oxoglutarate <=> Glyoxylate + L-Glutamate (R00372, EC 2.6.1.44). Catalysed by alanine-glyoxylate transaminase / serine-glyoxylate transaminase / serine-pyruvate transaminase: KO353_04030, KO353_08320.
  Glyoxylate => Glycine. L-Alanine + Glyoxylate <=> Pyruvate + Glycine (R00369, EC 2.6.1.44). Catalysed by alanine-glyoxylate transaminase / serine-glyoxylate transaminase / serine-pyruvate transaminase: KO353_04030, KO353_08320.
  Glycine => L-Serine. 5,10-Methylenetetrahydrofolate + Glycine + H2O <=> Tetrahydrofolate + L-Serine (R00945, EC 2.1.2.1). Catalysed by glycine hydroxymethyltransferase: KO353_02200.
  L-Serine + Glyoxylate <=> Hydroxypyruvate + Glycine (R00588, EC 2.6.1.45). Catalysed by alanine-glyoxylate transaminase / serine-glyoxylate transaminase / serine-pyruvate transaminase: KO353_04030, KO353_08320.
  Hydroxypyruvate => D-Glycerate. D-Glycerate + NAD+ <=> Hydroxypyruvate + NADH + H+ (R01388, EC 1.1.1.81). Catalysed by glyoxylate/hydroxypyruvate reductase: KO353_00710, KO353_08590.
  Hydroxypyruvate => D-Glycerate. D-Glycerate + NADP+ <=> Hydroxypyruvate + NADPH + H+ (R01392, EC 1.1.1.79, 1.1.1.81). Catalysed by glyoxylate/hydroxypyruvate reductase: KO353_00710, KO353_08590.
  Glycine => Ammonia. Glycine + Tetrahydrofolate + NAD+ <=> 5,10-Methylenetetrahydrofolate + Ammonia + CO2 + NADH + H+ (R01221, EC 1.4.1.27). Catalysed by glycine cleavage system P protein (glycine dehydrogenase): gcvP (KO353_00090); dihydrolipoyl dehydrogenase: lpdA (KO353_00795), lpdA (KO353_08140); glycine cleavage system T protein (aminomethyltransferase): gcvT (KO353_00080); glycine cleavage system H protein: gcvH (KO353_00085).
  Glyoxylate => 2-Hydroxy-3-oxopropanoate. 2 Glyoxylate <=> 2-Hydroxy-3-oxopropanoate + CO2 (R00013, EC 4.1.1.47). Catalysed by tartronate-semialdehyde synthase: gcl (KO353_10300).
  Formate <=> CO2. Formate + NAD+ <=> H+ + CO2 + NADH (R00519, EC 1.17.1.9). Catalysed by formate dehydrogenase major subunit: KO353_06280; formate dehydrogenase iron-sulfur subunit: fdh3B (KO353_06275); formate dehydrogenase subunit gamma: KO353_06270.
  Glycolate <=> Glyoxylate. Glycolate + NADP+ <=> Glyoxylate + NADPH + H+ (R00465, EC 1.1.1.79). Catalysed by glyoxylate/hydroxypyruvate reductase: KO353_00710, KO353_08590.
  Glycolate => Glyoxylate. Glycolate + Acceptor <=> Glyoxylate + Reduced acceptor (R00476, EC 1.1.99.14). Catalysed by glycolate dehydrogenase FAD-linked subunit: KO353_14760; glycolate dehydrogenase FAD-binding subunit: KO353_14765; glycolate dehydrogenase iron-sulfur subunit: glcF.
  L-Glutamate => L-Glutamine. ATP + L-Glutamate + Ammonia <=> ADP + Orthophosphate + L-Glutamine (R00253, EC 6.3.1.2). Catalysed by glutamine synthetase: glnA (KO353_02960).
  Hydroxypyruvate <=> 2-Hydroxy-3-oxopropanoate (R01394, EC 5.3.1.22). Catalysed by hydroxypyruvate isomerase: KO353_01150.
  D-Glycerate <=> 2-Hydroxy-3-oxopropanoate. D-Glycerate + NAD+ <=> 2-Hydroxy-3-oxopropanoate + NADH + H+ (R01745, EC 1.1.1.60). Catalysed by 2-hydroxy-3-oxopropionate reductase: KO353_01155, KO353_08800.
  D-Glycerate <=> 2-Hydroxy-3-oxopropanoate. D-Glycerate + NADP+ <=> 2-Hydroxy-3-oxopropanoate + NADPH + H+ (R01747, EC 1.1.1.60). Catalysed by 2-hydroxy-3-oxopropionate reductase: KO353_01155, KO353_08800.
  D-Glycerate => 2-Phospho-D-glycerate. D-Glycerate + ATP <=> 2-Phospho-D-glycerate + ADP (R08572, EC 2.7.1.165). Catalysed by glycerate 2-kinase: KO353_10865.
  Acetate => Acetyl-CoA. ATP + Acetate + CoA <=> AMP + Diphosphate + Acetyl-CoA (R00235, EC 6.2.1.1). Catalysed by acetyl-CoA synthetase: acs (KO353_09220).
  (R,R)-Tartaric acid <=> Oxaloacetate. (R,R)-Tartaric acid <=> Oxaloacetate + H2O (R00339, EC 4.2.1.32). Catalysed by L(+)-tartrate dehydratase alpha subunit: KO353_01285; L(+)-tartrate dehydratase beta subunit: KO353_01280.
  4-Hydroxy-2-oxoglutarate <=> Pyruvate + Glyoxylate (R00470, EC 4.1.3.42). Catalysed by 2-dehydro-3-deoxyphosphogluconate aldolase / (4S)-4-hydroxy-2-oxoglutarate aldolase: eda (KO353_00900).
  N-Formylderivatives => Formate. L-Formylkynurenine + H2O <=> Formate + L-Kynurenine (R01959, EC 3.5.1.9). Catalysed by arylformamidase: KO353_01030.
  meso-Tartaric acid <=> 2-Hydroxy-3-oxosuccinate. meso-Tartaric acid + NAD+ <=> 2-Hydroxy-3-oxosuccinate + NADH + H+ (R02545, EC 1.1.1.93). Catalysed by tartrate dehydrogenase/decarboxylase / D-malate dehydrogenase: KO353_15015, KO353_03465.
  (R,R)-Tartaric acid <=> 2-Hydroxy-3-oxosuccinate. (R,R)-Tartaric acid + NAD+ <=> 2-Hydroxy-3-oxosuccinate + NADH + H+ (R06180, EC 1.1.1.93). Catalysed by tartrate dehydrogenase/decarboxylase / D-malate dehydrogenase: KO353_15015, KO353_03465.

Compounds on the reference map, across all species
Oxygen; CO2; Ammonia; Pyruvate; Acetyl-CoA; L-Glutamate; 2-Oxoglutarate; Hydrogen peroxide; Acetate; Oxaloacetate; Glycine; Succinate; Glyoxylate; Formate; L-Glutamine; L-Serine; Succinyl-CoA; Propanoyl-CoA; Glycerone phosphate; Butanoyl-CoA; (S)-Malate; Citrate; Glycolate; Hydroxypyruvate; 3-Phospho-D-glycerate; Oxalate; D-Glycerate; Glycolaldehyde; Isocitrate; Oxalyl-CoA; Acetoacetyl-CoA; cis-Aconitate; meso-Tartaric acid; 2-Phospho-D-glycerate; (S)-Methylmalonyl-CoA; Formyl-CoA; Crotonoyl-CoA; Pentanoyl-CoA; (R,R)-Tartaric acid; Dihydroxyfumarate; 2-Phosphoglycolate; 4-Hydroxy-2-oxoglutarate; 2-Hydroxy-3-oxopropanoate; D-Ribulose 1,5-bisphosphate; (R)-Methylmalonyl-CoA; Ethylene glycol; Mesaconate; 3-Ethylmalate; 3-Oxalomalate; 3-Propylmalate; Formyl phosphate; 2-Hydroxy-3-oxoadipate; 2-Hydroxy-3-oxosuccinate; trans-2,3-Epoxysuccinate; (R)-3-Hydroxybutanoyl-CoA; L-threo-3-Methylaspartate; L-Malyl-CoA; L-erythro-3-Methylmalyl-CoA; 2-Methylfumaryl-CoA; N-Formylderivatives; (2S)-Ethylmalonyl-CoA; (2S)-Methylsuccinyl-CoA; (2R)-Ethylmalonyl-CoA; D-Ribulose 1-phosphate

Modules complete in this genome
  Glycine cleavage system (M00621)

Related pathways
  Glycolysis / Gluconeogenesis; Citrate cycle (TCA cycle); Pentose phosphate pathway; Ascorbate and aldarate metabolism; Fatty acid degradation; Purine metabolism; Alanine, aspartate and glutamate metabolism; Glycine, serine and threonine metabolism; Pyruvate metabolism; Carbon fixation by Calvin cycle; Vitamin B6 metabolism; Nitrogen metabolism
